L-tryptophan biosynthesis in Chryseobacterium geocarposphaerae

Class: Amino-acid biosynthesis. Proteins placed by automatic annotation (unreviewed entries).

Sub-pathway: L-tryptophan from chorismate
Step 3 of 5: phosphoribosylanthranilate isomerase (EC 5.3.1.24). Genes: trpF (CLV73_0167, A0A2M9C5T4)
  N-(5-phospho-beta-D-ribosyl)anthranilate = 1-(2-carboxyphenylamino)-1-deoxy-D-ribulose 5-phosphate [RHEA:21540]
Step 4 of 5: indole-3-glycerol-phosphate synthase (EC 4.1.1.48). Genes: trpC (CLV73_0168, A0A2M9C5V7)
  1-(2-carboxyphenylamino)-1-deoxy-D-ribulose 5-phosphate + H(+) = (1S,2R)-1-C-(indol-3-yl)glycerol 3-phosphate + CO2 + H2O [RHEA:23476]
Step 5 of 5: tryptophan synthase (EC 4.2.1.20). Genes: trpA (CLV73_0164, A0A2M9C5S3), trpB (CLV73_0165, A0A2M9C5V3)
  (1S,2R)-1-C-(indol-3-yl)glycerol 3-phosphate + L-serine = D-glyceraldehyde 3-phosphate + L-tryptophan + H2O [RHEA:10532]
